Organism: Bacteroides sp. 2_1_22
Category: Metabolic
Propagated by homology from PW002026

Summary:
Uracil is a pyrimidine nucleobase found in RNA, and can be used as a source of nitrogen for E. coli. There are at least three pathways through which uracil is degraded. This one begins with uracil, which originates from purine degradation. The putative monooxygenase enzyme rutA catalyzes the breakdown of uracil into peroxyaminoacrylate, using FMNH2 as a cofactor. Peroxyaminoacrylate is then broken down into both carbamic acid and 3-aminoacrylate following the addition of a water molecule by the putative isochorismatase family protein rutB. Carbamic acid can then spontaneously, with the addition of a hydrogen ion, split into an ammonium ion and a molecule of carbon dioxide. 3-aminoacrylate, on the other hand, is catalyzed by the UPF0076 protein rutC to form 2-aminoacrylic acid. This compound enters into a reaction catalyzed by protein rutD, which adds a water molecule and hydrogen ion and forms malonic semialdehyde with ammonium being a byproduct. Finally, the putative NADH dehydrogenase/NAD(P)H nitroreductase rutE complex converts malonic semialdehyde into hydroxypropionic acid, which is then used to form other necessary chemicals. The ammonium ions produced will be the important source of nitrogen for the bacteria.

Proteins:
Beta-lactamase

Genes in the diagram:
HMPREF0102_02412, sdh, HMPREF0102_03675, HMPREF0102_03789, HMPREF0102_03309, HMPREF0102_01653

Compounds and other labels in the diagram:
2-Aminoacrylic acid; 3-Aminoacrylate; Ammonium; an unknown oxidized electron acceptor; an unknown reduced electron acceptor; Carbamic acid; Carbon dioxide; Flavin Mononucleotide; FMNH2; Hydrogen Ion; Hydroxypropionic acid; Malonic semialdehyde; NADP; NADPH; Oxygen; Peroxyaminoacrylate; Protein; Uracil; Water

Pathway: Uracil Degradation III (PW685896)